Organism: Glycine soja. Proteins placed by automatic annotation (unreviewed entries).

Member: glutamate synthase (NADH) (EC 1.4.1.14). Genes: D0Y65_050705 (A0A445FD26), D0Y65_038888 (A0A445H6K6), D0Y65_014532 (A0A445K8T8), D0Y65_010634 (A0A445L4M0)
  2 L-glutamate + NAD(+) = L-glutamine + 2-oxoglutarate + NADH + H(+) [RHEA:13753]
Other members. Genes: D0Y65_051347 (A0A445FFU2), D0Y65_007009 (A0A445LAT6)

Pathway: nitrogen metabolism (energy metabolism) in Glycine soja.
